S-adenosyl-L-methionine biosynthesis in Chlamydomonas incerta

Class: Amino-acid biosynthesis. Proteins placed by automatic annotation (unreviewed entries).

Sub-pathway: S-adenosyl-L-methionine from L-methionine
Step 1 of 1: methionine adenosyltransferase (EC 2.5.1.6). Genes: SAMS (Q1WLU2), HXX76_010995 (A0A835SYQ6)
  L-methionine + ATP + H2O = S-adenosyl-L-methionine + phosphate + diphosphate [RHEA:21080]
